Pathway: Transcriptional misregulation in cancer - Sorex araneus (European shrew)
KEGG pathway sara05202
Organism: Sorex araneus (European shrew) (Eukaryotes > Animals > Mammals > Eulipotyphla)
Derived from the reference map by orthology, which does not show that the pathway is active here.
Class: Human Diseases > Cancer: overview

Interactions and regulation (reference wiring, genes placed by orthology)
  SP1 binds ZBTB17.
  LYL1 binds TCF3.
  SPI1 induces expression of CD14 and ITGAM.
  RXRA/RXRB/RXRG binds PPARG.
  SIN3A binds NCOR1.
  NFKBIZ binds NFKB1/RELA.

Genes
  HPGD (101546641): 15-hydroxyprostaglandin dehydrogenase [NAD(+)] isoform X1 [K00069; EC 1.1.1.141]
  FUT8 (101554584): glycoprotein 6-alpha-L-fucosyltransferase [K00717; EC 2.4.1.68]
  PLAT (101540902): tissue-type plasminogen activator [K01343; EC 3.4.21.68]
  PLAU (101541986): urokinase-type plasminogen activator [K01348; EC 3.4.21.73]
  101537026: granzyme B-like [K01353; EC 3.4.21.79]
  101537294: granzyme B-like [K01353; EC 3.4.21.79]
  101537553: granzyme B [K01353; EC 3.4.21.79]
  101537826: granzyme B(G,H)-like [K01353; EC 3.4.21.79]
  101551388: granzyme B-like [K01353; EC 3.4.21.79]
  101551660: granzyme B(G,H)-like [K01353; EC 3.4.21.79]
  101555084: granzyme-like protein 1 [K01353; EC 3.4.21.79]
  101555357: granzyme B(G,H)-like [K01353; EC 3.4.21.79]
  MMP10 (101545129): stromelysin-1 [K01394; EC 3.4.24.17]
  MMP9 (101545527): matrix metalloproteinase-9 [K01403; EC 3.4.24.35]
  WNT16 (101549154): protein Wnt-16 [K01558]
  BAX (101540951): apoptosis regulator BAX isoform X1 [K02159]
  CDK9 (101550965): cyclin-dependent kinase 9 [K02211; EC 2.7.11.22, 2.7.11.23]
  NFKB1 (101549580): nuclear factor NF-kappa-B p105 subunit [K02580]
  101543461: tumor necrosis factor receptor superfamily member 16-like [K02583]
  NGFR (101550947): tumor necrosis factor receptor superfamily member 16 [K02583]
  CD40 (101546061): tumor necrosis factor receptor superfamily member 5 [K03160]
  TRAF1 (101558533): TNF receptor-associated factor 1 [K03172]
  NTRK1 (101540859): high affinity nerve growth factor receptor [K03176; EC 2.7.10.1]
  ETV6 (101546214): transcription factor ETV6 [K03211]
  POLK (101539964): DNA polymerase kappa [K03511; EC 2.7.7.7]
  PDGFA (101545086): platelet-derived growth factor subunit A [K04359]
  ELK4 (101545058): ETS domain-containing protein Elk-4 [K04376]
  MYC (101541387): myc proto-oncogene protein [K04377]
  IL1R2 (101536971): interleukin-1 receptor type 2 [K04387]
  TGFBR2 (101553495): TGF-beta receptor type-2 [K04388; EC 2.7.11.30]
  CD14 (101551488): monocyte differentiation antigen CD14 [K04391]
  GADD45B (101542690): growth arrest and DNA damage-inducible protein GADD45 beta [K04402]
  GADD45G (101549691): growth arrest and DNA damage-inducible protein GADD45 gamma [K04402]
  GADD45A (101552620): growth arrest and DNA damage-inducible protein GADD45 alpha isoform X1 [K04402]
  TP53 (101558045): cellular tumor antigen p53 isoform X1 [K04451]
  DDIT3 (101555958): DNA damage-inducible transcript 3 protein [K04452]
  MAX (101554854): protein max [K04453]
  MEF2C (101543321): myocyte-specific enhancer factor 2C isoform X2 [K04454]
  101542397: Bcl-2-like 1 (apoptosis regulator Bcl-X) [K04570]
  BCL2L1 (101558524): bcl-2-like protein 1 isoform X1 [K04570]
  NCOR1 (101544545): nuclear receptor corepressor 1 isoform X1 [K04650]
  SMAD1 (101547945): mothers against decapentaplegic homolog 1 [K04676]
  SP1 (101550205): transcription factor Sp1 isoform X1 [K04684]
  ATM (101538280): serine-protein kinase ATM [K04728; EC 2.7.11.1]
  RELA (101543163): transcription factor p65 [K04735]
  IL2RB (101540128): interleukin-2 receptor subunit beta [K05069]
  IGF1R (101549049): insulin-like growth factor 1 receptor [K05087; EC 2.7.10.1]
  CSF1R (101544839): macrophage colony-stimulating factor 1 receptor [K05090; EC 2.7.10.1]
  FLT3 (101545300): receptor-type tyrosine-protein kinase FLT3 [K05092; EC 2.7.10.1]
  FLT1 (101544502): vascular endothelial growth factor receptor 1 [K05096; EC 2.7.10.1]
  MET (101552331): hepatocyte growth factor receptor isoform X1 [K05099; EC 2.7.10.1]
  GRIA3 (101548384): glutamate receptor 3 isoform X1 [K05199]
  IL6 (101540363): interleukin-6 [K05405]
  CD86 (101559128): T-lymphocyte activation antigen CD86 [K05413]
  CSF2 (101537997): granulocyte-macrophage colony-stimulating factor [K05427]
  IGF1 (101554190): insulin-like growth factor I isoform X4 [K05459]
  PTK2 (101540332): focal adhesion kinase 1 [K05725; EC 2.7.10.2]
  PTCRA (101554559): pre T-cell antigen receptor alpha [K06056]
  101538240: histone deacetylase 1/2 [K06067; EC 3.5.1.98]
  HDAC2 (101538340): histone deacetylase 2 [K06067; EC 3.5.1.98]
  HDAC1 (101555781): histone deacetylase 1 [K06067; EC 3.5.1.98]
  ITGAM (101550876): integrin alpha-M [K06461]
  TSPAN7 (101541719): tetraspanin-7 isoform X1 [K06571]
  ITGB7 (101548087): integrin beta-7 [K06590]
  CDKN2C (101545934): cyclin-dependent kinase inhibitor 2C [K06622]
  CDKN1B (101544887): cyclin-dependent kinase inhibitor 1B [K06624]
  CDKN1A (101543917): cyclin-dependent kinase inhibitor 1 [K06625]
  CCNA1 (101553498): cyclin-A1 [K06627]
  CCNA2 (101556698): cyclin-A2 [K06627]
  MDM2 (101546351): E3 ubiquitin-protein ligase Mdm2 isoform X1 [K06643; EC 2.3.2.27]
  101546778: LOW QUALITY PROTEIN: putative V-set and immunoglobulin domain-containing-like protein IGHV4OR15-8 [K06856]
  101553484: LOW QUALITY PROTEIN: uncharacterized protein LOC101553484 [K06856]
  101557492: uncharacterized protein LOC101557492 [K06856]
  FOXO1 (101557018): forkhead box protein O1 [K07201]
  HHEX (101546009): hematopoietically-expressed homeobox protein HHEX [K08024]
  RUNX1 (101541108): runt-related transcription factor 1 isoform X1 [K08367]
  RXRA (101553357): retinoic acid receptor RXR-alpha [K08524]
  RXRB (101542702): retinoic acid receptor RXR-beta isoform X1 [K08525]
  RXRG (101549211): retinoic acid receptor RXR-gamma [K08526]
  RARA (101542943): retinoic acid receptor alpha isoform X1 [K08527]
  PPARG (101544894): peroxisome proliferator-activated receptor gamma isoform X1 [K08530]
  NR4A3 (101552670): nuclear receptor subfamily 4 group A member 3 [K08559]
  CDK14 (101554099): cyclin-dependent kinase 14 [K08821; EC 2.7.11.22]
  BMP2K (101553971): BMP2 inducible kinase [K08854; EC 2.7.11.1]
  ATF1 (101558290): cyclic AMP-dependent transcription factor ATF-1 [K09053]
  CEBPA (101553119): CCAAT/enhancer-binding protein alpha [K09055]
  TCF3 (101540234): transcription factor E2-alpha isoform X1 [K09063]
  TFE3 (101546191): transcription factor E3 [K09105]
  MYCN (101558970): LOW QUALITY PROTEIN: N-myc proto-oncogene protein [K09109]
  KMT2A (101546445): histone-lysine N-methyltransferase 2A [K09186; EC 2.1.1.354]
  WT1 (101558423): Wilms tumor protein isoform X1 [K09234]
  REL (101538450): proto-oncogene c-Rel [K09254]
  PAX8 (101549982): paired box protein Pax-8 isoform X1 [K09293]
  ZEB1 (101551019): LOW QUALITY PROTEIN: zinc finger E-box-binding homeobox 1 [K09299]
  TLX1 (101558901): T-cell leukemia homeobox protein 1 [K09340]
  101553756: homeobox protein extradenticle-like [K09355]
  PBX1 (101555478): pre-B-cell leukemia transcription factor 1 isoform X1 [K09355]
  PAX3 (101548520): paired box protein Pax-3 isoform X1 [K09381]
  PAX7 (101556237): paired box protein Pax-7 isoform X1 [K09381]
  PAX5 (101555495): paired box protein Pax-5 isoform X2 [K09383]
  ETV1 (101546947): ETS translocation variant 1 isoform X2 [K09431]
  ERG (101537662): transcriptional regulator ERG isoform X1 [K09435]
  FLI1 (101541627): Friend leukemia integration 1 transcription factor [K09436]
  SPI1 (101548532): transcription factor PU.1 [K09438]
  MITF (101550863): microphthalmia-associated transcription factor isoform X1 [K09455]
  TMPRSS2 (101547383): transmembrane protease serine 2 [K09633; EC 3.4.21.122]
  CXCL8 (101559441): interleukin-8 [K10030]
  CEBPE (101548315): CCAAT/enhancer-binding protein epsilon [K10051]
  RUNX1T1 (101546348): protein CBFA2T1 isoform X1 [K10053]
  PML (101549024): protein PML [K10054; EC 2.3.2.-]
  ZBTB16 (101541682): zinc finger and BTB domain-containing protein 16 [K10055]
  JUP (101555990): junction plakoglobin [K10056]
  IGFBP3 (101554973): insulin-like growth factor-binding protein 3 [K10138]
  DDB2 (101555848): DNA damage-binding protein 2 [K10140]
  CCND2 (101541876): G1/S-specific cyclin-D2 [K10151]
  ZBTB17 (101551276): zinc finger and BTB domain-containing protein 17 isoform X1 [K10500]
  101540478: T cell receptor alpha chain V region [K10784]
  101550238: T cell receptor alpha chain V region [K10784]
  101538799: T-cell receptor beta chain V region [K10785]
  MPO (101554218): myeloperoxidase [K10789; EC 1.11.2.2]
  H3F3A (101537810): histone H3.3 [K11253]
  101538318: histone H3.2-like isoform X1 [K11253]
  101538591: histone H3.1 [K11253]
  101539865: histone H3-like [K11253]
  101540326: uncharacterized protein LOC101540326 [K11253]
  101540440: histone H3.3-like [K11253]
  101545394: histone H3.3-like [K11253]
  101546056: histone H3-like [K11253]
  101546773: uncharacterized protein LOC101546773 [K11253]
  101547887: histone H3.3-like [K11253]
  101548139: histone H3-like [K11253]
  101548379: histone H3.3-like [K11253]
  101551114: histone H3.1-like [K11253]
  101551775: histone H3.1-like [K11253]
  101553992: histone H3.3-like [K11253]
  101555617: uncharacterized protein LOC101555617 [K11253]
  H3F3B (101557733): histone H3.3 [K11253]
  101558298: LOW QUALITY PROTEIN: uncharacterized protein LOC101558298 [K11253]
  105942823: histone H3-like [K11253]
  105942945: histone H3.3-like [K11253]
  105943484: histone H3.3-like [K11253]
  105943485: histone H3.1-like [K11253]
  SUPT3H (101537814): transcription initiation protein SPT3 homolog [K11313]
  NSD2 (101557909): [histone H3]-lysine36 N-dimethyltransferase NSD2 [K11424; EC 2.1.1.357]
  DOT1L (101542520): [histone H3]-lysine79 N-trimethyltransferase [K11427; EC 2.1.1.360]
  KDM6A (101537217): lysine-specific demethylase 6A [K11447; EC 1.14.11.68]
  JMJD1C (101539622): jumonji domain-containing protein 1C [K11449; EC 1.14.11.-]
  BMI1 (101543102): polycomb group RING finger protein 4 [K11459]
  SIN3A (101545683): paired amphipathic helix protein Sin3a [K11644]
  DDX5 (101552756): probable ATP-dependent RNA helicase DDX5 isoform X1 [K12823; EC 5.6.2.7]
  FUS (101546135): RNA-binding protein FUS [K13098]
  PRCC (101544828): proline-rich protein PRCC [K13105]
  EWSR1 (101553452): RNA-binding protein EWS [K13209]
  BAK1 (101538133): bcl-2 homologous antagonist/killer [K14021]
  NFKBIZ (101549014): NF-kappa-B inhibitor zeta isoform X2 [K14242]
  TAF15 (101548490): TATA-binding protein-associated factor 2N isoform X1 [K14651]
  MEN1 (101554080): menin [K14970]
  AFF1 (101547607): LOW QUALITY PROTEIN: AF4/FMR2 family member 1 [K15184]
  MLLT3 (101547458): protein AF-9 [K15187]
  MLLT1 (101554169): protein ENL [K15187]
  CCNT2 (101542969): cyclin-T2 isoform X1 [K15188]
  CCNT1 (101553978): cyclin-T1 [K15188]
  SLC45A3 (101544790): solute carrier family 45, member 3 [K15379]
  ARNT2 (101550019): aryl hydrocarbon receptor nuclear translocator 2 [K15589]
  ETV4 (101537608): ETS translocation variant 4 isoform X1 [K15592]
  ETV5 (101542464): ETS translocation variant 5 [K15593]
  LYL1 (101537858): protein lyl-1 [K15604]
  KLF3 (101558691): Krueppel-like factor 3 [K15605]
  TLX3 (101549736): T-cell leukemia homeobox protein 3 [K15607]
  PBX3 (101544708): pre-B-cell leukemia transcription factor 3 [K15610]
  LMO2 (101542226): LOW QUALITY PROTEIN: rhombotin-2 [K15612]
  MEIS1 (101550157): homeobox protein Meis1 isoform X1 [K15613]
  SIX1 (101540831): homeobox protein SIX1 [K15614]
  SIX4 (101556635): homeobox protein SIX4 [K15615]
  EYA1 (101557584): eyes absent homolog 1 [K15616; EC 3.1.3.48]
  LDB1 (101538025): LIM domain-binding protein 1 isoform X1 [K15617]
  BCL6 (101538964): B-cell lymphoma 6 protein isoform X1 [K15618]
  SPINT1 (101554038): kunitz-type protease inhibitor 1 [K15619]
  BAIAP3 (101546700): BAI1-associated protein 3 [K15621]
  MLF1 (101556324): myeloid leukemia factor 1 [K15622]
  SS18L1 (101540171): protein SSXT [K15623]
  SS18 (101546449): protein SSXT [K15623]
  ASPSCR1 (101553216): tether containing UBX domain for GLUT4 [K15627]
  BIRC2 (101546184): baculoviral IAP repeat-containing protein 2 [K16060]
  BIRC3 (101546443): baculoviral IAP repeat-containing protein 3 [K16060]
  HOXA10 (101541503): homeobox protein Hox-A10 [K17443]
  ID2 (101542840): DNA-binding protein inhibitor ID-2 [K17693]
  DUSP6 (101541408): dual specificity protein phosphatase 6 isoform X1 [K21946; EC 3.1.3.16, 3.1.3.48]
  HOXA9 (101555453): homeobox protein Hox-A9 [K21950]
  HOXA11 (101541236): homeobox protein Hox-A11 [K21951]
  BCL11B (101544587): B-cell lymphoma/leukemia 11B [K22046]
